Methylglyoxal Metabolism in Corynebacterium terpenotabidum Y 11
Subsystem of EMBL GEMs Corynebacterium terpenotabidum Y 11, a genome-scale metabolic model of Corynebacterium terpenotabidum Y 11. It holds 4 reactions and 5 genes.
The model file names no subsystems; reactions are grouped by the subsystem or pathway that their identifiers have in BiGG, VMH, KEGG or MetaCyc, so a group may be only a fragment of its pathway.

reaction | equation | compartment | EC | gene rule | PMID
Methylglyoxal synthase | Dihydroxyacetone phosphate -> Methylglyoxal + Phosphate | cytosol | 4.2.3.3 | none (spontaneous) | -
Aldose reductase (methylglyoxal) | H+ + Methylglyoxal + NADPH -> Acetol + NADP+ | cytosol | 1.1.1.- | WP_020442297.1 or WP_052317295.1 | -
Lactoylglutathione lyase | Reduced glutathione + Methylglyoxal -> (R)-S-Lactoylglutathione | cytosol | 4.4.1.5 | WP_020440170.1 | -
Hydroxyacylglutathione hydrolase | H2O + (R)-S-Lactoylglutathione -> Reduced glutathione + H+ + D-Lactate | cytosol | 3.1.2.6 | WP_020440859.1 or WP_020441225.1 | -